Organism: Maribacter luteus. Proteins placed by automatic annotation (unreviewed entries).

Member: D-alanine--D-alanine ligase (EC 6.3.2.4). Genes: ddl (GJ691_13810, A0A6I2MRR9)
  2 D-alanine + ATP = D-alanyl-D-alanine + ADP + phosphate + H(+) [RHEA:11224]
Member: UDP-N-acetylmuramate dehydrogenase (EC 1.3.1.98). Genes: murB (GJ691_13670, A0A6I2MNB1)
  UDP-N-acetyl-alpha-D-muramate + NADP(+) = UDP-N-acetyl-3-O-(1-carboxyvinyl)-alpha-D-glucosamine + NADPH + H(+) [RHEA:12248]
Member: glutamate racemase (EC 5.1.1.3). Genes: murI (GJ691_16945, A0A6I2MSC8)
  L-glutamate = D-glutamate [RHEA:12813]
Member: UDP-N-acetylmuramoyl-L-alanine--D-glutamate ligase (EC 6.3.2.9). Genes: murD (GJ691_16610, A0A6I2MT51)
  UDP-N-acetyl-alpha-D-muramoyl-L-alanine + D-glutamate + ATP = UDP-N-acetyl-alpha-D-muramoyl-L-alanyl-D-glutamate + ADP + phosphate + H(+) [RHEA:16429]
Member: UDP-N-acetylglucosamine 1-carboxyvinyltransferase (EC 2.5.1.7). Genes: murA (GJ691_12220, A0A6I2MQ31)
  phosphoenolpyruvate + UDP-N-acetyl-alpha-D-glucosamine = UDP-N-acetyl-3-O-(1-carboxyvinyl)-alpha-D-glucosamine + phosphate [RHEA:18681]
Member: UDP-N-acetylmuramate--L-alanine ligase (EC 6.3.2.8). Genes: murC (GJ691_16595, A0A6I2MS75)
  UDP-N-acetyl-alpha-D-muramate + L-alanine + ATP = UDP-N-acetyl-alpha-D-muramoyl-L-alanine + ADP + phosphate + H(+) [RHEA:23372]
Member: UDP-N-acetylmuramoyl-L-alanyl-D-glutamate--2,6-diaminopimelate ligase (EC 6.3.2.13). Genes: murE (GJ691_16620, A0A6I2MSA4)
  UDP-N-acetyl-alpha-D-muramoyl-L-alanyl-D-glutamate + meso-2,6-diaminopimelate + ATP = UDP-N-acetyl-alpha-D-muramoyl-L-alanyl-gamma-D-glutamyl-meso-2,6-diaminopimelate + ADP + phosphate + H(+) [RHEA:23676]
Member: UDP-N-acetylmuramoyl-tripeptide--D-alanyl-D-alanine ligase (EC 6.3.2.10). Genes: murF (GJ691_17025, A0A6I2MSH4)
  D-alanyl-D-alanine + UDP-N-acetyl-alpha-D-muramoyl-L-alanyl-gamma-D-glutamyl-meso-2,6-diaminopimelate + ATP = UDP-N-acetyl-alpha-D-muramoyl-L-alanyl-gamma-D-glutamyl-meso-2,6-diaminopimeloyl-D-alanyl-D-alanine + ADP + phosphate + H(+) [RHEA:28374]
Member: phospho-N-acetylmuramoyl-pentapeptide-transferase (EC 2.7.8.13). Genes: mraY (GJ691_16615, A0A6I2MVQ3)
  UDP-N-acetyl-alpha-D-muramoyl-L-alanyl-gamma-D-glutamyl-meso-2,6-diaminopimeloyl-D-alanyl-D-alanine + di-trans,octa-cis-undecaprenyl phosphate = di-trans,octa-cis-undecaprenyl diphospho-N-acetyl-alpha-D-muramoyl-L-alanyl-D-glutamyl-meso-2,6-diaminopimeloyl-D-alanyl-D-alanine + UMP [RHEA:28386]
Member: undecaprenyldiphospho-muramoylpentapeptide beta-N-acetylglucosaminyltransferase (EC 2.4.1.227). Genes: murG (GJ691_16600, A0A6I2MPK1)
  di-trans,octa-cis-undecaprenyl diphospho-N-acetyl-alpha-D-muramoyl-L-alanyl-D-glutamyl-meso-2,6-diaminopimeloyl-D-alanyl-D-alanine + UDP-N-acetyl-alpha-D-glucosamine = di-trans,octa-cis-undecaprenyl diphospho-[N-acetyl-alpha-D-glucosaminyl-(1->4)]-N-acetyl-alpha-D-muramoyl-L-alanyl-D-glutamyl-meso-2,6-diaminopimeloyl-D-alanyl-D-alanine + UDP + H(+) [RHEA:31227]
Other members. Genes: GJ691_09775 (A0A6I2ML68)

Pathway: peptidoglycan biosynthesis (cell wall biogenesis) in Maribacter luteus.
